One subsystem of Lachancea_fermentati (Yeast-Species-GEMs, models), a genome-scale metabolic model of Lachancea fermentati: 272 reactions and 186 genes (part 1 of 2).

1. 2-deoxy-D-arabino-heptulosonate 7-phosphate synthetase, EC 2.5.1.54
   D-erythrose 4-phosphate + H2O + phosphoenolpyruvate → 7-phospho-2-dehydro-3-deoxy-D-arabino-heptonic acid + phosphate  (mitochondrion)
   Genes: A0A1G4MD64_LACFM

2. 2-oxo-4-methyl-3-carboxypentanoate decarboxylation, EC 2.6.1.42
   (2S)-2-isopropyl-3-oxosuccinate + H+ → 4-methyl-2-oxopentanoate + CO2  (cytoplasm)
   Genes: A0A1G4M691_LACFM

3. 4-methyl-2-oxopentanoate decarboxylase, EC 4.1.1.-
   4-methyl-2-oxopentanoate + H+ → 3-methylbutanal + CO2  (cytoplasm)
   Genes: A0A1G4MB06_LACFM or A0A1G4MFR8_LACFM or A0A1G4MFR8_LACFM

4. aldehyde dehydrogenase (isoamyl alcohol, NAD), EC 1.1.1.-, 1.1.1.1, 1.1.1.284
   3-methylbutanal + H+ + NADH → isoamylol + NAD  (cytoplasm)
   Genes: A0A1G4M7H2_LACFM or A0A1G4MF63_LACFM or A0A1G4MBD6_LACFM or A0A1G4MBD6_LACFM or A0A1G4MBM3_LACFM

5. aldehyde dehydrogenase (isoamyl alcohol, NADP), EC 1.1.1.2
   3-methylbutanal + H+ + NADPH → isoamylol + NADP(+)  (cytoplasm)
   Genes: A0A1G4MB31_LACFM or A0A1G4MCX3_LACFM or A0A1G4M7E2_LACFM

6. aldehyde dehydrogenase (acetaldehyde, NADP), EC 1.2.1.4
   acetaldehyde + H2O + NADP(+) → acetate + 2 H+ + NADPH  (cytoplasm)
   Genes: A0A1G4MIB6_LACFM or A0A1G4MIB6_LACFM or A0A1G4M7Q9_LACFM or A0A1G4MC91_LACFM

7. acetyl-CoA synthetase, EC 6.2.1.1
   acetate + ATP + CoA → acetyl-CoA + AMP + diphosphate  (cytoplasm)
   Genes: A0A1G4MJU6_LACFM or A0A1G4MCL2_LACFM

8. acetyl-CoA C-acetyltransferase, EC 2.3.1.9
   2 acetyl-CoA ⇌ acetoacetyl-CoA + CoA  (cytoplasm)
   Genes: A0A1G4MJJ4_LACFM

9. hydroxymethylglutaryl CoA synthase, EC 2.3.3.10
   acetoacetyl-CoA + acetyl-CoA + H2O → 3-hydroxy-3-methylglutaryl-CoA + CoA + H+  (cytoplasm)
   Genes: A0A1G4M8P9_LACFM

10. hydroxymethylglutaryl CoA reductase, EC 1.1.1.34
   3-hydroxy-3-methylglutaryl-CoA + 2 H+ + 2 NADPH → (R)-mevalonate + CoA + 2 NADP(+)  (cytoplasm)
   Genes: A0A1G4M6A5_LACFM

11. mevalonate kinase (atp), EC 2.7.1.36
   (R)-mevalonate + ATP → (R)-5-phosphomevalonic acid + ADP + H+  (cytoplasm)
   Genes: A0A1G4MCT4_LACFM

12. phosphomevalonate kinase, EC 2.7.4.2
   (R)-5-phosphomevalonic acid + ATP → (R)-5-diphosphomevalonic acid + ADP  (cytoplasm)
   Genes: A0A1G4MCY7_LACFM

13. mevalonate pyrophoshate decarboxylase, EC 4.1.1.33
   (R)-5-diphosphomevalonic acid + ATP → ADP + CO2 + isopentenyl diphosphate + phosphate  (cytoplasm)
   Genes: A0A1G4M9A1_LACFM

14. dimethylallyltranstransferase, EC 2.5.1.1, 2.5.1.10
   isopentenyl diphosphate + prenyl diphosphate(3-) → diphosphate + geranyl diphosphate  (cytoplasm)
   Genes: A0A1G4MH26_LACFM

15. geranyltranstransferase, EC 2.5.1.1, 2.5.1.10
   geranyl diphosphate + isopentenyl diphosphate → farnesyl diphosphate + diphosphate  (cytoplasm)
   Genes: A0A1G4MH26_LACFM

16. farnesyltranstransferase, EC 2.5.1.-, 2.5.1.1, 2.5.1.10, 2.5.1.29
   farnesyl diphosphate + isopentenyl diphosphate → geranylgeranyl diphosphate + diphosphate  (cytoplasm)
   Genes: A0A1G4MI82_LACFM

17. squalene synthase, EC 2.5.1.21
   2 farnesyl diphosphate + H+ + NADPH → 2 diphosphate + NADP(+) + squalene  (cytoplasm)
   Genes: A0A1G4MH81_LACFM

18. aldehyde dehydrogenase (indole-3-acetaldehyde, NADP), EC 1.2.1.4
   H2O + indol-3-ylacetaldehyde + NADP(+) → 2 H+ + indole-3-acetate + NADPH  (cytoplasm)
   Genes: A0A1G4MIB6_LACFM or A0A1G4MIB6_LACFM or A0A1G4M7Q9_LACFM or A0A1G4MC91_LACFM

19. C-3 sterol dehydrogenase, EC 1.1.1.170
   NADP(+) + zymosterol intermediate 1c → CO2 + H+ + NADPH + zymosterol intermediate 2  (cytoplasm)
   Genes: A0A1G4MB12_LACFM

20. glucose 6-phosphate dehydrogenase, EC 1.1.1.49
   D-glucose 6-phosphate + NADP(+) → 6-O-phosphono-D-glucono-1,5-lactone + H+ + NADPH  (cytoplasm)
   Genes: A0A1G4MJ94_LACFM

21. 6-phosphogluconolactonase, EC 3.1.1.31
   6-O-phosphono-D-glucono-1,5-lactone + H2O → 6-phospho-D-gluconate + H+  (cytoplasm)
   Genes: A0A1G4MJ23_LACFM

22. phosphogluconate dehydrogenase, EC 1.1.1.44
   6-phospho-D-gluconate + NADP(+) → CO2 + D-ribulose 5-phosphate + NADPH  (cytoplasm)
   Genes: A0A1G4MJF1_LACFM

23. ribose-5-phosphate isomerase, EC 5.3.1.6
   D-ribulose 5-phosphate ⇌ ribose-5-phosphate  (cytoplasm)
   Genes: A0A1G4MDX5_LACFM

24. phosphopentomutase, EC 5.4.2.2, 5.4.2.7
   alpha-D-ribose 1-phosphate(2-) ⇌ ribose-5-phosphate  (cytoplasm)
   Genes: A0A1G4ML24_LACFM or A0A1G4MHQ5_LACFM

25. phosphoribosylpyrophosphate synthetase, EC 2.7.6.1
   ATP + ribose-5-phosphate → AMP + H+ + PRPP  (cytoplasm)
   Genes: (A0A1G4MD77_LACFM and A0A1G4M7S6_LACFM) or (A0A1G4MD77_LACFM and A0A1G4MKX0_LACFM) or (A0A1G4M7S6_LACFM and A0A1G4MH87_LACFM)

26. anthranilate phosphoribosyltransferase, EC 2.4.2.18
   anthranilate + PRPP → diphosphate + N-(5-phospho-beta-D-ribosyl)anthranilate  (cytoplasm)
   Genes: A0A1G4MEU4_LACFM

27. phosphoribosylanthranilate isomerase, EC 5.3.1.24
   N-(5-phospho-beta-D-ribosyl)anthranilate → 1-(2-carboxyphenylamino)-1-deoxy-D-ribulose 5-phosphate  (cytoplasm)
   Genes: A0A1G4M9W9_LACFM

28. indole-3-glycerol-phosphate synthase, EC 4.1.1.48, 4.1.3.27
   1-(2-carboxyphenylamino)-1-deoxy-D-ribulose 5-phosphate + H+ → 1-C-(indol-3-yl)glycerol 3-phosphate + CO2 + H2O  (cytoplasm)
   Genes: A0A1G4M741_LACFM

29. tryptophan synthase (indoleglycerol phosphate), EC 4.2.1.20
   1-C-(indol-3-yl)glycerol 3-phosphate + L-serine → glyceraldehyde 3-phosphate + H2O + L-tryptophan  (cytoplasm)
   Genes: A0A1G4MB32_LACFM

30. fructose-bisphosphate aldolase, EC 4.1.2.13
   D-fructose 1,6-bisphosphate ⇌ dihydroxyacetone phosphate + glyceraldehyde 3-phosphate  (cytoplasm)
   Genes: A0A1G4MFG0_LACFM

31. D-fructose 1-phosphate D-glyceraldehyde-3-phosphate-lyase, EC 4.1.2.13
   D-fructose 1-phosphate ⇌ D-glyceraldehyde + dihydroxyacetone phosphate  (cytoplasm)
   Genes: A0A1G4MFG0_LACFM

32. sedoheptulose 1,7-bisphosphate D-glyceraldehyde-3-phosphate-lyase, EC 4.1.2.13
   sedoheptulose 1,7-bisphosphate ⇌ D-erythrose 4-phosphate + dihydroxyacetone phosphate  (cytoplasm)
   Genes: A0A1G4MFG0_LACFM

33. 3-deoxy-D-arabino-heptulosonate 7-phosphate synthetase, EC 2.5.1.54
   D-erythrose 4-phosphate + H2O + phosphoenolpyruvate → 7-phospho-2-dehydro-3-deoxy-D-arabino-heptonic acid + phosphate  (cytoplasm)
   Genes: A0A1G4MD64_LACFM

34. 3-dehydroquinate synthase, EC 1.1.1.25, 2.5.1.19, 2.7.1.71, 4.2.1.10, 4.2.3.4
   7-phospho-2-dehydro-3-deoxy-D-arabino-heptonic acid → 3-dehydroquinate + phosphate  (cytoplasm)
   Genes: A0A1G4MK84_LACFM

35. 3-dehydroquinate dehydratase, EC 1.1.1.25, 2.5.1.19, 2.7.1.71, 4.2.1.10, 4.2.3.4
   3-dehydroquinate → 3-dehydroshikimate + H2O  (cytoplasm)
   Genes: A0A1G4MK84_LACFM

36. shikimate dehydrogenase, EC 1.1.1.25, 2.5.1.19, 2.7.1.71, 4.2.1.10, 4.2.3.4
   3-dehydroshikimate + H+ + NADPH → NADP(+) + shikimate  (cytoplasm)
   Genes: A0A1G4MK84_LACFM

37. isocitrate dehydrogenase (NADP), EC 1.1.1.42
   isocitrate + NADP(+) → 2-oxoglutarate + CO2 + NADPH  (cytoplasm)
   Genes: A0A1G4MFD3_LACFM or A0A1G4MDN4_LACFM

38. 2-aminoadipate transaminase, EC 2.6.1.39, 2.6.1.57, 2.6.1.7
   2-oxoadipic acid + L-glutamate ⇌ 2-oxoglutarate + L-2-aminoadipate  (cytoplasm)
   Genes: A0A1G4MKC8_LACFM or A0A1G4MG74_LACFM or A0A1G4MF37_LACFM

39. aspartate transaminase, EC 2.6.1.1
   2-oxoglutarate + L-aspartate ⇌ L-glutamate + oxaloacetate  (cytoplasm)
   Genes: A0A1G4MA93_LACFM or A0A1G4MEY4_LACFM

40. glutamate 5-kinase, EC 2.7.2.11
   ATP + L-glutamate → ADP + L-gamma-glutamyl phosphate  (cytoplasm)
   Genes: A0A1G4MFX4_LACFM

41. glutamate-5-semialdehyde dehydrogenase, EC 1.2.1.41
   H+ + L-gamma-glutamyl phosphate + NADPH → L-glutamic 5-semialdehyde + NADP(+) + phosphate  (cytoplasm)
   Genes: A0A1G4MC04_LACFM

42. prephenate dehydrogenase (NADP), EC 1.3.1.13
   NADP(+) + prephenate → 3-(4-hydroxyphenyl)pyruvate + CO2 + NADPH  (cytoplasm)
   Genes: A0A1G4MIG0_LACFM

43. tyrosine transaminase, EC 2.6.1.39, 2.6.1.57
   3-(4-hydroxyphenyl)pyruvate + L-glutamate ⇌ 2-oxoglutarate + L-tyrosine  (cytoplasm)
   Genes: A0A1G4MG74_LACFM

44. glutamate synthase (NADH2), EC 1.4.1.14
   2-oxoglutarate + H+ + L-glutamine + NADH → 2 L-glutamate + NAD  (cytoplasm)
   Genes: A0A1G4M7J5_LACFM

45. histidinol-phosphate transaminase, EC 2.6.1.9
   3-(imidazol-4-yl)-2-oxopropyl dihydrogen phosphate + L-glutamate → 2-oxoglutarate + L-histidinol phosphate  (cytoplasm)
   Genes: A0A1G4MDS7_LACFM

46. isoleucine transaminase, EC 2.6.1.42
   2-oxoglutarate + L-isoleucine ⇌ (S)-3-methyl-2-oxopentanoate + L-glutamate  (cytoplasm)
   Genes: A0A1G4M691_LACFM

47. 3-methyl-2-oxopentanoate decarboxylase, EC 4.1.1.-, 4.1.1.1, 4.1.1.43, 4.1.1.74
   (S)-3-methyl-2-oxopentanoate + H+ → 2-methylbutanal + CO2  (cytoplasm)
   Genes: A0A1G4MB06_LACFM or A0A1G4MFR8_LACFM or A0A1G4MFR8_LACFM

48. aldehyde dehydrogenase (2-methylbutanol, NAD), EC 1.1.1.-, 1.1.1.1, 1.1.1.284
   2-methylbutanal + H+ + NADH → 2-methylbutanol + NAD  (cytoplasm)
   Genes: A0A1G4M7H2_LACFM or A0A1G4MF63_LACFM or A0A1G4MBD6_LACFM or A0A1G4MBD6_LACFM or A0A1G4MBM3_LACFM

49. aldehyde dehydrogenase (2-methylbutanol, NADP), EC 1.1.1.-, 1.1.1.2
   2-methylbutanal + H+ + NADPH → 2-methylbutanol + NADP(+)  (cytoplasm)
   Genes: A0A1G4MB31_LACFM or A0A1G4MCX3_LACFM or A0A1G4MEW5_LACFM or A0A1G4M7E2_LACFM

50. leucine transaminase, EC 2.6.1.42
   2-oxoglutarate + L-leucine ⇌ 4-methyl-2-oxopentanoate + L-glutamate  (cytoplasm)
   Genes: A0A1G4M691_LACFM

51. phenylalanine transaminase, EC 2.6.1.39, 2.6.1.57
   2-oxoglutarate + L-phenylalanine ⇌ keto-phenylpyruvate + L-glutamate  (cytoplasm)
   Genes: A0A1G4MG74_LACFM

52. phenylalanine transaminase, EC 2.6.1.57, 2.6.1.7
   L-phenylalanine + pyruvate ⇌ keto-phenylpyruvate + L-alanine  (cytoplasm)
   Genes: A0A1G4MJI1_LACFM or A0A1G4MI54_LACFM

53. tryptophan transaminase, EC 2.6.1.57, 2.6.1.7
   keto-phenylpyruvate + L-tryptophan → indole-3-pyruvate + L-phenylalanine  (cytoplasm)
   Genes: A0A1G4MJI1_LACFM or A0A1G4MI54_LACFM

54. indole-3-pyruvate decarboxylase, EC 4.1.1.-, 4.1.1.1, 4.1.1.43, 4.1.1.74
   H+ + indole-3-pyruvate → CO2 + indol-3-ylacetaldehyde  (cytoplasm)
   Genes: A0A1G4MB06_LACFM or A0A1G4MFR8_LACFM or A0A1G4MFR8_LACFM

55. aldehyde dehydrogenase (tryptophol, NAD), EC 1.1.1.-, 1.1.1.1, 1.1.1.284
   H+ + indol-3-ylacetaldehyde + NADH → NAD + tryptophol  (cytoplasm)
   Genes: A0A1G4M7H2_LACFM or A0A1G4MF63_LACFM or A0A1G4MBD6_LACFM or A0A1G4MBD6_LACFM or A0A1G4MBM3_LACFM

56. alanine glyoxylate aminotransferase, EC 2.6.1.44
   glyoxylate + L-alanine → L-glycine + pyruvate  (cytoplasm)
   Genes: A0A1G4M8B2_LACFM

57. glycine hydroxymethyltransferase, EC 2.1.2.1
   L-serine + THF ⇌ 5,10-methylenetetrahydrofolate + H2O + L-glycine  (cytoplasm)
   Genes: A0A1G4MFD8_LACFM or A0A1G4M8D1_LACFM

58. phosphoribosylglycinamidine synthetase, EC 6.3.3.1, 6.3.4.13
   5-phosphoribosylamine + ATP + L-glycine → 5-phospho-ribosyl-glycineamide + ADP + H+ + phosphate  (cytoplasm)
   Genes: A0A1G4MG92_LACFM

59. glycinamide ribotide transformylase, EC 2.1.2.2
   10-formyl-THF + 5-phospho-ribosyl-glycineamide → 5'-phosphoribosyl-N-formylglycineamide + H+ + THF  (cytoplasm)
   Genes: A0A1G4MG11_LACFM

60. 5'-phosphoribosylformyl glycinamidine synthetase, EC 6.3.5.3
   5'-phosphoribosyl-N-formylglycineamide + ATP + H2O + L-glutamine → 5'-phosphoribosyl-N-formylglycineamidine + ADP + H+ + L-glutamate + phosphate  (cytoplasm)
   Genes: A0A1G4MD69_LACFM

61. phopshoribosylaminoimidazole synthetase, EC 6.3.3.1, 6.3.4.13
   5'-phosphoribosyl-N-formylglycineamidine + ATP → 5'-phosphoribosyl-5-aminoimidazole + ADP + 2 H+ + phosphate  (cytoplasm)
   Genes: A0A1G4MG92_LACFM

62. phosphoserine transaminase, EC 2.6.1.52
   3-phospho-hydroxypyruvate + L-glutamate → 2-oxoglutarate + 3-phospho-serine  (cytoplasm)
   Genes: A0A1G4MA57_LACFM

63. L-erythro-4-hydroxyglutamate:2-oxoglutarate aminotransferase, EC 2.6.1.1
   2-oxoglutarate + erythro-4-hydroxy-L-glutamic acid → 4-hydroxy-2-oxoglutarate + L-glutamate  (cytoplasm)
   Genes: A0A1G4MA93_LACFM

64. saccharopine dehydrogenase (NADP, L-glutamate forming), EC 1.5.1.10
   H+ + L-allysine + L-glutamate + NADPH → H2O + L-saccharopine + NADP(+)  (cytoplasm)
   Genes: A0A1G4M8X1_LACFM

65. saccharopine dehydrogenase (NAD, L-lysine forming), EC 1.5.1.7
   H2O + L-saccharopine + NAD → 2-oxoglutarate + H+ + L-lysine + NADH  (cytoplasm)
   Genes: A0A1G4MAH1_LACFM

66. ornithine transaminase, EC 2.6.1.13
   2-oxoglutarate + ornithine → L-glutamate + L-glutamic 5-semialdehyde  (cytoplasm)
   Genes: A0A1G4M752_LACFM or A0A1G4M752_LACFM

67. valine transaminase, EC 2.6.1.42
   2-oxoglutarate + L-valine ⇌ 3-methyl-2-oxobutanoate + L-glutamate  (cytoplasm)
   Genes: A0A1G4M691_LACFM

68. 3-methyl-2-oxobutanoate decarboxylase, EC 4.1.1.-, 4.1.1.1, 4.1.1.43, 4.1.1.74
   3-methyl-2-oxobutanoate + H+ → CO2 + isobutyraldehyde  (cytoplasm)
   Genes: A0A1G4MB06_LACFM or A0A1G4MFR8_LACFM or A0A1G4MFR8_LACFM

69. aldehyde dehydrogenase (isobutyl alcohol, NAD), EC 1.1.1.-, 1.1.1.1, 1.1.1.284
   H+ + isobutyraldehyde + NADH → isobutanol + NAD  (cytoplasm)
   Genes: A0A1G4M7H2_LACFM or A0A1G4MF63_LACFM or A0A1G4MBD6_LACFM or A0A1G4MBD6_LACFM or A0A1G4MBM3_LACFM

70. aldehyde dehydrogenase (isobutyl alcohol, NADP), EC 1.1.1.2
   H+ + isobutyraldehyde + NADPH → isobutanol + NADP(+)  (cytoplasm)
   Genes: A0A1G4MB31_LACFM or A0A1G4MCX3_LACFM or A0A1G4M7E2_LACFM

71. tryptophan transaminase, EC 2.6.1.39, 2.6.1.57
   2-oxoglutarate + L-tryptophan → indole-3-pyruvate + L-glutamate  (cytoplasm)
   Genes: A0A1G4MG74_LACFM

72. phosphoserine phosphatase (L-serine), EC 3.1.3.3
   3-phospho-serine + H2O → L-serine + phosphate  (cytoplasm)
   Genes: A0A1G4M729_LACFM

73. cystathionine beta-synthase, EC 4.2.1.22
   L-homocysteine + L-serine → H2O + L-cystathionine  (cytoplasm)
   Genes: A0A1G4MB10_LACFM

74. cystathionine g-lyase, EC 4.4.1.1
   H2O + L-cystathionine → 2-oxobutanoate + ammonium + L-cysteine  (cytoplasm)
   Genes: A0A1G4MC47_LACFM

75. cystathionine gamma-synthase, EC 2.5.1.48
   L-cysteine + O-acetyl-L-homoserine → acetate + H+ + L-cystathionine  (cytoplasm)
   Genes: A0A1G4MGL6_LACFM or A0A1G4M6A3_LACFM

76. O-succinylhomoserine lyase (L-cysteine), EC 4.4.1.1
   L-cysteine + O-succinyl-L-homoserine ⇌ H+ + L-cystathionine + succinate  (cytoplasm)
   Genes: A0A1G4MC47_LACFM or A0A1G4MGL6_LACFM or A0A1G4M6A3_LACFM

77. L-serine deaminase, EC 4.3.1.17, 4.3.1.19
   L-serine → ammonium + pyruvate  (cytoplasm)
   Genes: A0A1G4MIZ1_LACFM or A0A1G4MGM1_LACFM

78. pyruvate decarboxylase, EC 4.1.1.-, 4.1.1.1, 4.1.1.43, 4.1.1.74
   H+ + pyruvate → acetaldehyde + CO2  (cytoplasm)
   Genes: A0A1G4MB06_LACFM or A0A1G4MFR8_LACFM or A0A1G4MFR8_LACFM

79. acetaldehyde condensation, EC 4.1.1.-, 4.1.1.1, 4.1.1.43, 4.1.1.74
   2 acetaldehyde → (R)-acetoin  (cytoplasm)
   Genes: A0A1G4MB06_LACFM or A0A1G4MFR8_LACFM or A0A1G4MFR8_LACFM

80. pyruvate decarboxylase (acetoin-forming), EC 4.1.1.-, 4.1.1.1, 4.1.1.43, 4.1.1.74
   acetaldehyde + H+ + pyruvate → (R)-acetoin + CO2  (cytoplasm)
   Genes: A0A1G4MB06_LACFM or A0A1G4MFR8_LACFM or A0A1G4MFR8_LACFM

81. alcohol dehydrogenase, (acetaldehyde to ethanol), EC 1.1.1.1
   acetaldehyde + H+ + NADH → ethanol + NAD  (cytoplasm)
   Genes: A0A1G4MF63_LACFM or A0A1G4MBD6_LACFM or A0A1G4MBD6_LACFM or A0A1G4MBM3_LACFM

82. alcohol dehydrogenase (ethanol to acetaldehyde), EC 1.1.1.1
   ethanol + NAD → acetaldehyde + H+ + NADH  (cytoplasm)
   Genes: A0A1G4MF63_LACFM or A0A1G4MBD6_LACFM or A0A1G4MBD6_LACFM or A0A1G4MBM3_LACFM

83. tyrosine transaminase, EC 2.6.1.57, 2.6.1.7
   3-(4-hydroxyphenyl)pyruvate + L-alanine ⇌ L-tyrosine + pyruvate  (cytoplasm)
   Genes: A0A1G4MJI1_LACFM or A0A1G4MI54_LACFM

84. phosphoribosylaminoimidazolecarboxamide formyltransferase, EC 2.1.2.3, 3.5.4.10
   10-formyl-THF + AICAR ⇌ phosphoribosyl-formamido-carboxamide + THF  (cytoplasm)
   Genes: A0A1G4MA55_LACFM

85. inosine monophosphate cyclohydrolase, EC 2.1.2.3, 3.5.4.10
   phosphoribosyl-formamido-carboxamide ⇌ H2O + IMP  (cytoplasm)
   Genes: A0A1G4MA55_LACFM

86. phosphoenolpyruvate carboxykinase, EC 4.1.1.49
   ATP + oxaloacetate → ADP + CO2 + phosphoenolpyruvate  (cytoplasm)
   Genes: A0A1G4ME49_LACFM

87. 3-phosphoshikimate 1-carboxyvinyltransferase, EC 1.1.1.25, 2.5.1.19, 2.7.1.71, 4.2.1.10, 4.2.3.4
   3-phosphoshikimic acid + phosphoenolpyruvate → 5-O-(1-carboxyvinyl)-3-phosphoshikimic acid + phosphate  (cytoplasm)
   Genes: A0A1G4MK84_LACFM

88. chorismate synthase, EC 4.2.3.5
   5-O-(1-carboxyvinyl)-3-phosphoshikimic acid → chorismate + phosphate  (cytoplasm)
   Genes: A0A1G4MDL7_LACFM

89. anthranilate synthase, EC 4.1.3.27
   chorismate + L-glutamine → anthranilate + H+ + L-glutamate + pyruvate  (cytoplasm)
   Genes: A0A1G4M7K5_LACFM and A0A1G4M741_LACFM

90. chorismate mutase, EC 5.4.99.5
   chorismate → prephenate  (cytoplasm)
   Genes: A0A1G4MBR5_LACFM

91. prephenate dehydratase, EC 4.2.1.51
   H+ + prephenate → CO2 + H2O + keto-phenylpyruvate  (cytoplasm)
   Genes: A0A1G4MIW9_LACFM

92. enolase, EC 4.2.1.11
   2-phospho-D-glyceric acid ⇌ H2O + phosphoenolpyruvate  (cytoplasm)
   Genes: A0A1G4MJD1_LACFM or A0A1G4MCE7_LACFM

93. pyruvate kinase, EC 2.7.1.40
   ADP + H+ + phosphoenolpyruvate → ATP + pyruvate  (cytoplasm)
   Genes: A0A1G4MCB7_LACFM

94. shikimate kinase, EC 1.1.1.25, 2.5.1.19, 2.7.1.71, 4.2.1.10, 4.2.3.4
   ATP + shikimate → 3-phosphoshikimic acid + ADP + H+  (cytoplasm)
   Genes: A0A1G4MK84_LACFM

95. transaldolase, EC 2.2.1.2
   glyceraldehyde 3-phosphate + sedoheptulose 7-phosphate ⇌ D-erythrose 4-phosphate + D-fructose 6-phosphate  (cytoplasm)
   Genes: A0A1G4M852_LACFM

96. transketolase 2, EC 2.2.1.1
   D-erythrose 4-phosphate + D-xylulose 5-phosphate ⇌ D-fructose 6-phosphate + glyceraldehyde 3-phosphate  (cytoplasm)
   Genes: A0A1G4MBK6_LACFM

97. glucose-6-phosphate isomerase, EC 5.3.1.9
   D-glucose 6-phosphate ⇌ D-fructose 6-phosphate  (cytoplasm)
   Genes: A0A1G4MIB5_LACFM

98. glutamine-fructose-6-phosphate transaminase, EC 2.6.1.16
   D-fructose 6-phosphate + L-glutamine → alpha-D-glucosamine 6-phosphate + L-glutamate  (cytoplasm)
   Genes: A0A1G4MEY3_LACFM

99. phosphoglucosamine mutase, EC 5.4.2.3
   alpha-D-glucosamine 1-phosphate ⇌ alpha-D-glucosamine 6-phosphate  (cytoplasm)
   Genes: A0A1G4MCE2_LACFM

100. mannose-6-phosphate isomerase, EC 5.3.1.8
   D-mannose 6-phosphate ⇌ D-fructose 6-phosphate  (cytoplasm)
   Genes: A0A1G4MHU5_LACFM

101. phosphofructokinase, EC 2.7.1.11
   ATP + D-fructose 6-phosphate → ADP + D-fructose 1,6-bisphosphate + H+  (cytoplasm)
   Genes: A0A1G4M956_LACFM or A0A1G4MJ32_LACFM

102. fructose-bisphosphatase, EC 3.1.3.11
   D-fructose 1,6-bisphosphate + H2O → D-fructose 6-phosphate + phosphate  (cytoplasm)
   Genes: A0A1G4MD88_LACFM

103. glyceraldehyde-3-phosphate dehydrogenase, EC 1.2.1.12
   glyceraldehyde 3-phosphate + NAD + phosphate ⇌ 1,3-bisphospho-D-glycerate + H+ + NADH  (cytoplasm)
   Genes: A0A1G4MA13_LACFM or A0A1G4MA13_LACFM or A0A1G4MA13_LACFM

104. diphosphoglyceromutase, EC 5.4.2.11
   1,3-bisphospho-D-glycerate ⇌ 2,3-bisphospho-D-glyceric acid + H+  (cytoplasm)
   Genes: A0A1G4M6U4_LACFM

105. phosphoglycerate kinase, EC 2.7.2.3
   1,3-bisphospho-D-glycerate + ADP ⇌ 3-phosphonato-D-glycerate(3-) + ATP  (cytoplasm)
   Genes: A0A1G4MFW4_LACFM

106. phosphoglycerate dehydrogenase, EC 1.1.1.399, 1.1.1.95
   3-phosphonato-D-glycerate(3-) + NAD → 3-phospho-hydroxypyruvate + H+ + NADH  (cytoplasm)
   Genes: A0A1G4M7Z7_LACFM

107. phosphoglycerate mutase, EC 5.4.2.11
   3-phosphonato-D-glycerate(3-) ⇌ 2-phospho-D-glyceric acid  (cytoplasm)
   Genes: A0A1G4MDH0_LACFM or A0A1G4M6U4_LACFM

108. transketolase 1, EC 2.2.1.1
   D-xylulose 5-phosphate + ribose-5-phosphate ⇌ glyceraldehyde 3-phosphate + sedoheptulose 7-phosphate  (cytoplasm)
   Genes: A0A1G4MBK6_LACFM

109. triose-phosphate isomerase, EC 5.3.1.1
   dihydroxyacetone phosphate ⇌ glyceraldehyde 3-phosphate  (cytoplasm)
   Genes: A0A1G4MCS9_LACFM

110. phosphofructokinase (s7p), EC 2.7.1.11
   ATP + sedoheptulose 7-phosphate → ADP + H+ + sedoheptulose 1,7-bisphosphate  (cytoplasm)
   Genes: A0A1G4M956_LACFM or A0A1G4MJ32_LACFM

111. sedoheptulose bisphosphatase, EC 3.1.3.37
   sedoheptulose 1,7-bisphosphate → phosphate + sedoheptulose 7-phosphate  (cytoplasm)
   Genes: A0A1G4MHC8_LACFM

112. phosphoribosylpyrophosphate amidotransferase, EC 2.4.2.14
   H2O + L-glutamine + PRPP → 5-phosphoribosylamine + diphosphate + L-glutamate  (cytoplasm)
   Genes: A0A1G4MEC1_LACFM

113. ribulose 5-phosphate 3-epimerase, EC 5.1.3.1
   D-ribulose 5-phosphate ⇌ D-xylulose 5-phosphate  (cytoplasm)
   Genes: A0A1G4MHJ5_LACFM

114. isopentenyl-diphosphate D-isomerase, EC 5.3.3.2
   isopentenyl diphosphate ⇌ prenyl diphosphate(3-)  (cytoplasm)
   Genes: A0A1G4MI07_LACFM

115. mevalonate kinase (ctp), EC 2.7.1.36
   (R)-mevalonate + CTP → (R)-5-phosphomevalonic acid + CDP + H+  (cytoplasm)
   Genes: A0A1G4MCT4_LACFM

116. nucleoside diphosphate kinase, EC 2.7.4.6
   ATP + CDP → ADP + CTP  (cytoplasm)
   Genes: A0A1G4MJ57_LACFM

117. mevalonate kinase (gtp), EC 2.7.1.36
   (R)-mevalonate + GTP → (R)-5-phosphomevalonic acid + GDP + H+  (cytoplasm)
   Genes: A0A1G4MCT4_LACFM

118. mevalonate kinase (UTP), EC 2.7.1.36
   (R)-mevalonate + UTP → (R)-5-phosphomevalonic acid + H+ + UDP  (cytoplasm)
   Genes: A0A1G4MCT4_LACFM

119. homoserine O-trans-acetylase, EC 2.3.1.31
   acetyl-CoA + L-homoserine → CoA + O-acetyl-L-homoserine  (cytoplasm)
   Genes: A0A1G4MGL9_LACFM

120. O-acetylhomoserine (thiol)-lyase, EC 2.5.1.47, 2.5.1.49
   methanethiol + O-acetyl-L-homoserine → acetate + H+ + L-methionine  (cytoplasm)
   Genes: A0A1G4MAP5_LACFM

121. O-acetylhomoserine (thiol)-lyase, EC 2.5.1.47, 2.5.1.49
   hydrogen sulfide + O-acetyl-L-homoserine → acetate + H+ + L-homocysteine  (cytoplasm)
   Genes: A0A1G4MAP5_LACFM

122. 2-oxo-4-methyl-3-carboxypentanoate decarboxylation, EC 2.6.1.42
   (2S)-2-isopropyl-3-oxosuccinate + H+ → 4-methyl-2-oxopentanoate + CO2  (mitochondrion)
   Genes: A0A1G4M691_LACFM

123. leucine transaminase, EC 2.6.1.42
   2-oxoglutarate + L-leucine ⇌ 4-methyl-2-oxopentanoate + L-glutamate  (mitochondrion)
   Genes: A0A1G4M691_LACFM

124. acteylornithine transaminase, EC 2.6.1.11
   2-acetamido-5-oxopentanoate + L-glutamate → 2-oxoglutarate + N(2)-acetyl-L-ornithine  (mitochondrion)
   Genes: A0A1G4MIX7_LACFM

125. isoleucine transaminase, EC 2.6.1.42
   2-oxoglutarate + L-isoleucine ⇌ (S)-3-methyl-2-oxopentanoate + L-glutamate  (mitochondrion)
   Genes: A0A1G4M691_LACFM

126. aspartate transaminase, EC 2.6.1.1
   L-glutamate + oxaloacetate → 2-oxoglutarate + L-aspartate  (mitochondrion)
   Genes: A0A1G4MEY4_LACFM

127. L-erythro-4-hydroxyglutamate:2-oxoglutarate aminotransferase, EC 2.6.1.1
   2-oxoglutarate + erythro-4-hydroxy-L-glutamic acid → 4-hydroxy-2-oxoglutarate + L-glutamate  (mitochondrion)
   Genes: A0A1G4MEY4_LACFM

128. N-acteylglutamate synthase, EC 2.3.1.1, 2.3.1.35
   acetyl-CoA + L-glutamate ⇌ CoA + H+ + N-acetyl-L-glutamate  (mitochondrion)
   Genes: A0A1G4MKN6_LACFM or A0A1G4MJ36_LACFM

129. acetylglutamate kinase, EC 1.2.1.38, 2.7.2.8
   ATP + N-acetyl-L-glutamate → ADP + N-acetyl-L-gamma-glutamyl phosphate  (mitochondrion)
   Genes: A0A1G4M7R6_LACFM

130. N-acetyl-g-glutamyl-phosphate reductase, EC 1.2.1.38, 2.7.2.8
   H+ + N-acetyl-L-gamma-glutamyl phosphate + NADPH → 2-acetamido-5-oxopentanoate + NADP(+) + phosphate  (mitochondrion)
   Genes: A0A1G4M7R6_LACFM

131. aldehyde dehydrogenase (acetylaldehyde, NADP), EC 1.2.1.5
   acetaldehyde + H2O + NADP(+) → acetate + 2 H+ + NADPH  (mitochondrion)
   Genes: A0A1G4MIB6_LACFM or A0A1G4MIB6_LACFM or A0A1G4M7Q9_LACFM or A0A1G4MC91_LACFM

132. acetyl-CoA synthetase, EC 6.2.1.1
   acetate + ATP + CoA → acetyl-CoA + AMP + diphosphate  (mitochondrion)
   Genes: A0A1G4MJU6_LACFM or A0A1G4MCL2_LACFM

133. acetyl-CoA C-acetyltransferase, EC 2.3.1.9
   2 acetyl-CoA ⇌ acetoacetyl-CoA + CoA  (mitochondrion)
   Genes: A0A1G4MJJ4_LACFM

134. hydroxymethylglutaryl CoA synthase, EC 2.3.3.10
   acetoacetyl-CoA + acetyl-CoA + H2O → 3-hydroxy-3-methylglutaryl-CoA + CoA + H+  (mitochondrion)
   Genes: A0A1G4M8P9_LACFM

135. citrate synthase, EC 2.3.3.1
   acetyl-CoA + H2O + oxaloacetate → citrate + CoA + H+  (mitochondrion)
   Genes: A0A1G4MFA4_LACFM

136. citrate to cis-aconitate(3-), EC 4.2.1.3
   citrate ⇌ cis-aconitate + H2O  (mitochondrion)
   Genes: A0A1G4MGT4_LACFM or A0A1G4MAY9_LACFM

Subsystem: Biosynthesis of antibiotics